Cell cycle

Organism: Cicer arietinum
Source: Plant Reactome R-CAR-9640670; GO: cell cycle (GO:0007049)

Inferred computationally, by protein orthology, from the curated rice pathway; names of forms and residue numbers follow that pathway's proteins.

Part of: Cellular processes
Contains the pathways:
- Mitosis

Genes (sub-pathways included) (53): Ca_00807, Ca_01506, Ca_01561, Ca_02140, Ca_02160, Ca_03222, Ca_03503, Ca_03585, Ca_03679, Ca_03871, Ca_04212, Ca_05156, Ca_05199, Ca_05442, Ca_05553, Ca_05591, Ca_05841, Ca_06197, Ca_06907, Ca_07311, Ca_07759, Ca_07865, Ca_08050, Ca_08742, Ca_09271, Ca_09307, Ca_10614, Ca_11214, Ca_11215, Ca_12014, Ca_12310, Ca_12659, Ca_13209, Ca_14410, Ca_14433, Ca_14535, Ca_15004, Ca_15178, Ca_15214, Ca_15408, Ca_15583, Ca_15618, Ca_16801, Ca_16842, Ca_17741, Ca_17966, Ca_18115, Ca_18753, Ca_20028, Ca_21695, Ca_22652, Ca_23841, Ca_24615